Pentose and glucuronate interconversion in Rhodobium orientis

Class: Carbohydrate metabolism. Proteins placed by automatic annotation (unreviewed entries).

Member: glucuronate isomerase (EC 5.3.1.12). Genes: CH339_24070 (A0A327JHA4)
  D-glucuronate = D-fructuronate [RHEA:13049]
Member: glucuronate isomerase (EC 5.3.1.12). Genes: uxaC (CH339_01400, A0A327JX75)
  D-glucuronate = D-fructuronate [RHEA:13049]
  aldehydo-D-galacturonate = keto-D-tagaturonate [RHEA:27702]
Member: mannonate dehydratase (EC 4.2.1.8). Genes: CH339_01390 (A0A327JXA1)
  D-mannonate = 2-dehydro-3-deoxy-D-gluconate + H2O [RHEA:20097]
